LPS core biosynthesis in Arundinibacter roseus

Class: Bacterial outer membrane biogenesis. Proteins placed by automatic annotation (unreviewed entries).

Member: lipid IVA 3-deoxy-D-manno-octulosonic acid transferase (EC 2.4.99.12). Genes: EZE20_21450 (A0A4R4K134)
  lipid IVA (E. coli) + CMP-3-deoxy-beta-D-manno-octulosonate = alpha-Kdo-(2->6)-lipid IVA (E. coli) + CMP + H(+) [RHEA:28066]
